A KEGG organism pathway
Organism: Blastomonas fulva (Prokaryotes > Bacteria > Alphaproteobacteria > Blastomonas)
The steps and any description are KEGG's general ones. This genome's genes are matched to them by orthology.

Reactions:
- Propenoyl-CoA <=> 3-Hydroxypropionyl-CoA. 3-Hydroxypropionyl-CoA <=> Propenoyl-CoA + H2O (R03045, EC 4.2.1.17). Catalysed by enoyl-CoA hydratase: B5J99_16795.
- 3-Oxopropanoate => Acetyl-CoA. 3-Oxopropanoate + CoA + NAD+ <=> Acetyl-CoA + CO2 + NADH + H+ (R00705, EC 1.2.1.18, 1.2.1.27). Catalysed by malonate-semialdehyde dehydrogenase (acetylating) / methylmalonate-semialdehyde dehydrogenase: B5J99_13075, B5J99_17550.
- 3-Oxopropanoate => Acetyl-CoA. 3-Oxopropanoate + CoA + NADP+ <=> Acetyl-CoA + CO2 + NADPH + H+ (R00706, EC 1.2.1.18). Catalysed by malonate-semialdehyde dehydrogenase (acetylating) / methylmalonate-semialdehyde dehydrogenase: B5J99_13075, B5J99_17550.
- beta-Alanine => Pantothenate. ATP + (R)-Pantoate + beta-Alanine <=> AMP + Diphosphate + Pantothenate (R02473, EC 6.3.2.1). Catalysed by pantoate--beta-alanine ligase: B5J99_17675.
- Malonyl-CoA => Acetyl-CoA. Malonyl-CoA <=> Acetyl-CoA + CO2 (R00233, EC 4.1.1.9). Catalysed by malonyl-CoA decarboxylase: B5J99_17850.
- 3-Aminopropanal => beta-Alanine. 3-Aminopropanal + NAD+ + H2O <=> beta-Alanine + NADH + H+ (R00904, EC 1.2.1.3). Catalysed by aldehyde dehydrogenase (NAD+): B5J99_12985, B5J99_13175.
- 4-Aminobutyraldehyde => 4-Aminobutanoate. 4-Aminobutyraldehyde + NAD+ + H2O <=> 4-Aminobutanoate + NADH + H+ (R02549, EC 1.2.1.3). Catalysed by aldehyde dehydrogenase (NAD+): B5J99_12985, B5J99_13175.

The pathway described above: beta-Alanine metabolism - Blastomonas fulva
KEGG pathway bfw00410
Class: Metabolism > Metabolism of other amino acids
